Biotin biosynthesis in Candidatus Electrothrix marina

Class: Cofactor biosynthesis. Proteins placed by automatic annotation (unreviewed entries).

Sub-pathway: 7,8-diaminononanoate from 8-amino-7-oxononanoate (SAM route)
Step 1 of 1: adenosylmethionine--8-amino-7-oxononanoate transaminase (EC 2.6.1.62). Genes: bioA (VU01_10292, A0A444JGG4)
  (8S)-8-amino-7-oxononanoate + S-adenosyl-L-methionine = S-adenosyl-4-methylsulfanyl-2-oxobutanoate + (7R,8S)-7,8-diammoniononanoate [RHEA:16861]

Sub-pathway: biotin from 7,8-diaminononanoate
Step 2 of 2: biotin synthase (EC 2.8.1.6). Genes: VU01_14101 (A0A444JAF9)
  (4R,5S)-dethiobiotin + (sulfur carrier)-SH + 2 reduced [2Fe-2S]-[ferredoxin] + 2 S-adenosyl-L-methionine = (sulfur carrier)-H + biotin + 2 5'-deoxyadenosine + 2 L-methionine + 2 oxidized [2Fe-2S]-[ferredoxin] [RHEA:22060]

Not placed at a step:
Member: malonyl-[acyl-carrier protein] O-methyltransferase (EC 2.1.1.197). Genes: bioC (VU01_10535, A0A444JFW2)
  malonyl-[ACP] + S-adenosyl-L-methionine = malonyl-[ACP] methyl ester + S-adenosyl-L-homocysteine [RHEA:17105]
